IgSF CAM signaling - Salmo salar (Atlantic salmon) (part 2 of 2)
KEGG pathway sasa04517
Organism: Salmo salar (Atlantic salmon) (Eukaryotes > Animals > Fishes > other Teleostei)
The steps and any description are KEGG's general ones. This genome's genes are matched to them by orthology.

[Genes]
* 106566321: potassium voltage-gated channel subfamily A member 2-like [K04875]
* kcna4 (106587087): potassium voltage-gated channel Shaker-related subfamily A member 4 [K04877]
* 106561675: shaker-related potassium channel tsha2 [K04879]
* 106573072: shaker-related potassium channel tsha2-like [K04879]
* kcnq3 (106568628): potassium voltage-gated channel KQT-like subfamily member 3 [K04928]
* trpc6b (106581586): transient receptor potential cation channel subfamily C member 6 [K04969]
* kdr (106584120): kinase insert domain receptor [K05098; EC 2.7.10.1]
* ntrk3a (106560958): NT-3 growth factor receptor-like [K05101; EC 2.7.10.1]
* 106573628: NT-3 growth factor receptor-like [K05101; EC 2.7.10.1]
* 106588069: NT-3 growth factor receptor-like [K05101; EC 2.7.10.1]
* 106581370: uncharacterized LOC106581370 [K05412]
* 106589900: brain-specific angiogenesis inhibitor 1-associated protein 2-like [K05627]
* 106601470: brain-specific angiogenesis inhibitor 1-associated protein 2-like [K05627]
* zgc:158689 (106605752): brain-specific angiogenesis inhibitor 1-associated protein 2-like [K05627]
* 106609395: atrophin-1 interacting protein 1 [K05629]
* 106565841: membrane-associated guanylate kinase, WW and PDZ domain-containing protein 1-like [K05631]
* 106566645: membrane-associated guanylate kinase, WW and PDZ domain-containing protein 1-like [K05631]
* 106571865: membrane-associated guanylate kinase, WW and PDZ domain-containing protein 1-like [K05631]
* 106583030: membrane-associated guanylate kinase, WW and PDZ domain-containing protein 1-like [K05631]
* 106562057: B-cadherin-like [K05689]
* 106573965: cadherin-4-like [K05689]
* 106573979: B-cadherin-like [K05689]
* CADH1 (106587268): B-cadherin-like [K05689]
* actb (100136352): beta actin [K05692]
* act (100196490): Actin, adductor muscle [K05692]
* 106564005: actin, cytoplasmic 1-like [K05692]
* 106593706: actin, non-muscle 6.2 [K05692]
* 106595815: actin, cytoplasmic 1-like [K05692]
* 106597006: actin, non-muscle 6.2 [K05692]
* 106601958: actin, non-muscle 6.2 [K05692]
* 106606192: actin, non-muscle 6.2 [K05692]
* 106606252: actin, non-muscle 6.2 [K05692]
* 106606386: actin, non-muscle 6.2 [K05692]
* ptprfa (106560337): protein tyrosine phosphatase, receptor type F [K05695; EC 3.1.3.48]
* 106569653: receptor-type tyrosine-protein phosphatase F-like [K05695; EC 3.1.3.48]
* 106569824: receptor-type tyrosine-protein phosphatase F [K05695; EC 3.1.3.48]
* 106584181: receptor-type tyrosine-protein phosphatase F-like [K05695; EC 3.1.3.48]
* ptpn6 (100195421): Tyrosine-protein phosphatase non-receptor type 6 [K05697; EC 3.1.3.48]
* PTN6 (106576571): tyrosine-protein phosphatase non-receptor type 6-like [K05697; EC 3.1.3.48]
* actn1 (100380299): actinin alpha 1 [K05699]
* actn4 (106580854): actinin alpha 4 [K05699]
* actn1 (106600942): alpha-actinin-1-like [K05699]
* 106612603: alpha-actinin-4 [K05699]
* 106589883: vinculin-like [K05700]
* 106604178: vinculin-like [K05700]
* 106611807: vinculin [K05700]
* tjp1b (106561768): tight junction protein ZO-1-like [K05701]
* 106562151: tight junction protein ZO-1-like [K05701]
* tjp1 (106584727): tight junction protein 1 [K05701]
* tjp1a (106587244): tight junction protein ZO-1-like [K05701]
* 106603236: afadin-like [K05702]
* fynb (100306819): Proto-oncogene tyrosine-protein kinase FYN [K05703; EC 2.7.10.2]
* 106571317: tyrosine-protein kinase Fyn-like [K05703; EC 2.7.10.2]
* 106565074: proto-oncogene tyrosine-protein kinase Src-like [K05704; EC 2.7.10.2]
* 106567112: proto-oncogene tyrosine-protein kinase Src-like [K05704; EC 2.7.10.2]
* 106572626: proto-oncogene tyrosine-protein kinase Src [K05704; EC 2.7.10.2]
* 106583686: proto-oncogene tyrosine-protein kinase Src-like [K05704; EC 2.7.10.2]
* 106564936: integrin alpha-L-like [K05718]
* 106564975: integrin alpha-X-like [K05718]
* 106588084: integrin alpha-L-like [K05718]
* 106588086: integrin alpha-L-like [K05718]
* ITB1 (106568844): integrin beta-1-like [K05719]
* ITB1 (106590025): integrin beta-1-like [K05719]
* 106599515: integrin beta-1-like [K05719]
* 106570401: focal adhesion kinase 1-like [K05725; EC 2.7.10.2]
* 106588992: focal adhesion kinase 1-like [K05725; EC 2.7.10.2]
* 106573733: breast cancer anti-estrogen resistance protein 1-like [K05726]
* 106561717: tyrosine-protein kinase CSK-like [K05728; EC 2.7.10.4]
* 106562350: tyrosine-protein kinase CSK [K05728; EC 2.7.10.4]
* 106573028: tyrosine-protein kinase CSK-like [K05728; EC 2.7.10.4]
* 106587553: tyrosine-protein kinase CSK [K05728; EC 2.7.10.4]
* 106563430: serine/threonine-protein kinase PAK 3 [K05733; EC 2.7.11.1]
* 106603108: serine/threonine-protein kinase PAK 3-like [K05733; EC 2.7.11.1]
* 106580861: serine/threonine-protein kinase PAK 4-like [K05734; EC 2.7.11.1]
* 106612596: serine/threonine-protein kinase PAK 4-like [K05734; EC 2.7.11.1]
* 106571135: serine/threonine-protein kinase PAK 6-like [K05735; EC 2.7.11.1]
* 106581963: serine/threonine-protein kinase PAK 6-like [K05735; EC 2.7.11.1]
* 106610869: serine/threonine-protein kinase PAK 6-like [K05735; EC 2.7.11.1]
* 106571559: serine/threonine-protein kinase PAK 7-like [K05736; EC 2.7.11.1]
* 106608064: serine/threonine-protein kinase PAK 7-like [K05736; EC 2.7.11.1]
* arpc5 (100196251): Actin-related protein 2/3 complex subunit 5 [K05754]
* arpc5l (100196346): actin related protein 2/3 complex subunit 5 like [K05754]
* arpc5b (106560562): actin-related protein 2/3 complex subunit 5-like [K05754]
* ARP5L (106562824): actin-related protein 2/3 complex subunit 5-like protein [K05754]
* ARPC5 (106599093): actin-related protein 2/3 complex subunit 5-like [K05754]
* ARPC4 (106565555): actin-related protein 2/3 complex subunit 4 [K05755]
* ARPC4 (106565815): actin-related protein 2/3 complex subunit 4-like [K05755]
* arpc4 (106583204): actin-related protein 2/3 complex subunit 4 [K05755]
* arpc3 (100217351): actin related protein 2/3 complex, subunit 3 [K05756]
* ARPC3 (106563156): actin-related protein 2/3 complex subunit 3-like [K05756]
* arc1b (100380611): Actin-related protein 2/3 complex subunit 1B [K05757]
* 106563983: actin-related protein 2/3 complex subunit 1A-like [K05757]
* 106563991: actin-related protein 2/3 complex subunit 1B-like [K05757]
* arpc1a (106595404): actin related protein 2/3 complex subunit 1A [K05757]
* zgc:86896 (106606197): actin-related protein 2/3 complex subunit 1A-like [K05757]
* 106606227: actin-related protein 2/3 complex subunit 1B-like [K05757]
* arpc2 (106574678): actin-related protein 2/3 complex subunit 2-like [K05758]
* ARPC2 (106575630): actin-related protein 2/3 complex subunit 2 [K05758]
* 106565375: paxillin-like [K05760]
* 106579946: ankyrin repeat domain-containing protein 11-like [K05760]
* 106583570: paxillin-like [K05760]
* 106585310: mucin-17-like [K05760]
* 106574536: radixin-like [K05762]
* 106575324: radixin-like [K05762]
* 106582091: radixin [K05762]
* 106586613: radixin-like [K05762]
* moes (100380538): Moesin [K05763]
* 106567791: moesin [K05763]
* 106604268: moesin-like [K05763]
* 106612182: moesin-like [K05763]
* lyn (100196779): v-yes-1 Yamaguchi sarcoma viral related oncogene homolog [K05854; EC 2.7.10.2]
* lyn (106569254): tyrosine-protein kinase Lyn-like [K05854; EC 2.7.10.2]
* lck (100194878): lymphocyte-specific protein tyrosine kinase [K05856; EC 2.7.10.2]
* lck (106578585): LCK proto-oncogene, Src family tyrosine kinase [K05856; EC 2.7.10.2]
* plcg2 (106573684): phospholipase C gamma 2 [K05859; EC 3.1.4.11]
* 106569598: protein kinase C iota type-like [K06069; EC 2.7.11.13]
* 106600503: protein kinase C iota type [K06069; EC 2.7.11.13]
* tigit (106575638): T-cell immunoreceptor with Ig and ITIM domains [K06081]
* 106576323: nectin-1-like [K06081]
* 106581602: nectin-1-like [K06081]
* 106581605: nectin-1-like [K06081]
* 106586639: nectin-3-like [K06081]
* 106586642: nectin-3-like [K06081]
* 106592868: nectin-1-like [K06081]
* 106609409: nectin-1-like [K06081]
* nectin1 (106613399): nectin cell adhesion molecule 1 [K06081]
* 106575016: LIM domain only protein 7-like [K06084]
* lmo7 (106581618): LIM domain 7 [K06084]
* 106586043: LIM domain only protein 7-like [K06084]
* si:ch211-286b5.4 (106564272): afadin- and alpha-actinin-binding protein-like [K06085]
* ssx2ipa (106600421): afadin- and alpha-actinin-binding protein-like [K06085]
* 106576818: sorbin and SH3 domain-containing protein 1-like [K06086]
* 106604599: sorbin and SH3 domain-containing protein 1-like [K06086]
* 106560694: junctional adhesion molecule A-like [K06089]
* 106602884: junctional adhesion molecule A-like [K06089]
* 106566451: partitioning defective 6 homolog beta-like [K06093]
* 106573343: partitioning defective 6 homolog gamma-like [K06093]
* 106588584: partitioning defective 6 homolog gamma-like [K06093]
* 106593921: partitioning defective 6 homolog gamma-like [K06093]
* pard6ga (106597220): partitioning defective 6 homolog gamma-like [K06093]
* 106597286: partitioning defective 6 homolog gamma-like [K06093]
* 106595071: multiple PDZ domain protein-like [K06095]
* 106608788: multiple PDZ domain protein-like [K06095]
* 106584891: tight junction protein ZO-2-like [K06098]
* 106574738: peripheral plasma membrane protein CASK-like [K06103; EC 2.7.11.1]
* 106575631: peripheral plasma membrane protein CASK-like [K06103; EC 2.7.11.1]
* cask (106581943): calcium/calmodulin dependent serine protein kinase [K06103; EC 2.7.11.1]
* 106586786: peripheral plasma membrane protein CASK-like [K06103; EC 2.7.11.1]
* sptan1 (100380773): spectrin alpha, non-erythrocytic (fodrin) [K06114]
* 106562832: spectrin alpha, non-erythrocytic (fodrin) [K06114]
* 106567935: spectrin beta chain, non-erythrocytic 4-like [K06115]
* sptbn4 (106580737): spectrin beta, non-erythrocytic 4 [K06115]
* 106584953: spectrin beta chain, non-erythrocytic 1-like [K06115]
* 106608059: spectrin beta chain, non-erythrocytic 1 [K06115]
* 106612708: spectrin beta chain, non-erythrocytic 4-like [K06115]
* pdpk1b (100380750): 3-phosphoinositide-dependent protein kinase 1 [K06276; EC 2.7.11.1]
* 106578264: 3-phosphoinositide-dependent protein kinase 1-like [K06276; EC 2.7.11.1]
* 106607353: 3-phosphoinositide-dependent protein kinase 1-like [K06276; EC 2.7.11.1]
* 106563738: T-cell surface antigen CD2-like [K06449]
* 106563739: T-cell surface antigen CD2-like [K06449]
* CD2 (106575468): T-cell surface antigen CD2-like [K06449]
* 106575540: T-cell surface antigen CD2-like [K06449]
* CD2 (106575562): T-cell surface antigen CD2-like [K06449]
* CD2 (106582048): T-cell surface antigen CD2-like [K06449]
* 106586622: neural cell adhesion molecule 1-like [K06449]
* 106579408: integrin alpha-X-like [K06461]
* itb2 (100306785): Integrin beta-2 [K06464]
* 106581859: integrin beta-2-like [K06464]
* 106574316: T-cell-specific surface glycoprotein CD28-like [K06470]
* CD28 (106575091): T-cell-specific surface glycoprotein CD28-like [K06470]
* cd28 (106575093): T-cell-specific surface glycoprotein CD28-like [K06470]
* 106575134: integrin alpha-4-like [K06483]
* itga4 (106586464): integrin subunit alpha 4 [K06483]
* 106565237: integrin alpha-5-like [K06484]
* itga5 (106567163): integrin alpha-5-like [K06484]
* 106572511: integrin alpha-5-like [K06484]
* 106583616: integrin alpha-5-like [K06484]
* ncam1a (106567728): neural cell adhesion molecule 1-like [K06491]
* 106574338: neural cell adhesion molecule 2-like [K06491]
* ncam2a (106575122): neural cell adhesion molecule 2-like [K06491]
* 106581152: neural cell adhesion molecule 1-like [K06491]
* 106603640: neural cell adhesion molecule 1-like [K06491]
* 106605634: neural cell adhesion molecule 1-B-like [K06491]
* ncam1 (106613025): neural cell adhesion molecule 1 [K06491]
* 106579149: integrin beta-3-like [K06493]
* 106600998: integrin beta-3-like [K06493]
* 106607266: integrin beta-3-like [K06493]
* 106577815: T-lymphocyte surface antigen Ly-9-like [K06511]
* 106577851: uncharacterized LOC106577851 [K06511]
* 106602697: SLAM family member 5-like [K06511]
* 106602702: leucine-rich repeats and immunoglobulin-like domains protein 1 [K06511]
* 106602775: leucine-rich repeats and immunoglobulin-like domains protein 1 [K06511]
* 106602779: CD48 antigen-like [K06511]
* 106602780: T-lymphocyte surface antigen Ly-9-like [K06511]
* 106602781: leucine-rich repeats and immunoglobulin-like domains protein 1 [K06511]
* slamf7 (106602798): SLAM family member 7 [K06511]
* 106609026: uncharacterized LOC106609026 [K06511]
* 106609968: SLAM family member 5-like [K06511]
* 106569973: poliovirus receptor-like [K06531]
* 106579633: nectin-1-like [K06531]
* 106588412: poliovirus receptor homolog [K06531]
* si:ch73-22o12.1 (106605406): nectin-2-like [K06531]
* l1cama (106567028): neural cell adhesion molecule L1-like [K06550]
* 106572712: neural cell adhesion molecule L1-like [K06550]
* 106572978: neural cell adhesion molecule L1.1-like [K06550]
* c209a (100286644): CD209 antigen-like protein A [K06563]
* 106573404: CD209 antigen-like protein A [K06563]
* 106610425: CD209 antigen-like protein C [K06563]
* cd226 (100194885): CD226 molecule [K06567]
* 106590620: CD226 antigen-like [K06567]
* 106608914: natural killer cell receptor 2B4-like [K06582]
* 106568037: nectin-3-like protein [K06592]
* nectin3a (106581204): nectin-3-like protein [K06592]
* 106582115: nectin-4-like [K06592]
* 106586643: nectin-3-like [K06592]
* 106603344: nectin-3-like protein [K06592]
* 106612808: nectin-3-like protein [K06592]
* 106563284: tyrosine-protein kinase ABL1-like [K06619; EC 2.7.10.2]
* 106566947: tyrosine-protein kinase ABL1-like [K06619; EC 2.7.10.2]
* 106568842: neuropilin-1a-like [K06724]
* 106578544: neuropilin-1a [K06724]
* 106590027: neuropilin-1a-like [K06724]
* 106599513: neuropilin-1a-like [K06724]
* 106574333: junctional adhesion molecule B-like [K06735]
* jam2a (106575111): junctional adhesion molecule B-like [K06735]
* jam2b (106581976): junctional adhesion molecule B-like [K06735]
* cdh2 (106560349): cadherin-2-like [K06736]
* 106569171: cadherin-2-like [K06736]
* 106584192: cadherin-2-like [K06736]
* 106599706: cadherin-2-like [K06736]
* 106568109: roundabout homolog 2-like [K06754]
* robo2 (106581381): roundabout homolog 2-like [K06754]
* 106603263: roundabout homolog 2-like [K06754]
* 106613191: roundabout homolog 2-like [K06754]
* robo3 (106567652): roundabout, axon guidance receptor 3 [K06755]
* 106603666: roundabout, axon guidance receptor 3 [K06755]
* 106572405: neurofascin-like [K06757]
* dcc (106568544): deleted in colorectal carcinoma [K06765]
* mpz (100195048): myelin protein zero [K06770]
* MYP0 (106600490): myelin protein zero [K06770]
* 106582469: myelin-associated glycoprotein-like [K06771]
* 106582654: myelin-associated glycoprotein-like [K06771]
* 106605006: B-cell receptor CD22-like [K06771]
* 106605238: myelin-associated glycoprotein-like [K06771]
* 106605608: sialoadhesin-like [K06771]
* 106577623: receptor-type tyrosine-protein phosphatase delta-like [K06777; EC 3.1.3.48]
* 106602121: receptor-type tyrosine-protein phosphatase delta-like [K06777; EC 3.1.3.48]
* 106608606: receptor-type tyrosine-protein phosphatase delta-like [K06777; EC 3.1.3.48]
* 106569513: receptor-type tyrosine-protein phosphatase S-like [K06778; EC 3.1.3.48]
* ptprsa (106574153): receptor-type tyrosine-protein phosphatase S-like [K06778; EC 3.1.3.48]
* 106600038: receptor-type tyrosine-protein phosphatase S-like [K06778; EC 3.1.3.48]
* 106613507: receptor-type tyrosine-protein phosphatase S-like [K06778; EC 3.1.3.48]
* 106600493: cell adhesion molecule 3 [K06780]
* 106577561: cell adhesion molecule 4 [K06783]
* robo4 (106567651): roundabout, axon guidance receptor 4 [K06784]
* 106603667: roundabout, axon guidance receptor 4 [K06784]
* jam3b (106603674): junctional adhesion molecule C-like [K06785]
* igsf5a (106567918): junctional adhesion molecule 4 [K06786]
* igsf5b (106581125): junctional adhesion molecule 4 [K06786]
* cxadr (106567957): coxsackievirus and adenovirus receptor homolog [K06788]
* 106579874: coxsackievirus and adenovirus receptor homolog [K06788]
* 106567546: CXADR-like membrane protein [K06789]
* 106581102: CXADR-like membrane protein [K06789]
* clmpa (106603763): CXADR-like membrane protein [K06789]
* 106589770: slit 1 [K06838]
* slit1 (106612875): slit 1 [K06838]
* 106591151: slit 2 [K06839]
* ntn1a (106587088): netrin-1 [K06843]
* 106560693: forkhead box protein O1-A-like [K07201]
* foxo1a (106581554): forkhead box protein O1-A-like [K07201]
* 106602890: forkhead box protein O1-A-like [K07201]
* 106562610: tyrosine-protein phosphatase non-receptor type 11-like [K07293; EC 3.1.3.48]
* 106566948: tyrosine-protein phosphatase non-receptor type 11-like [K07293; EC 3.1.3.48]
* ptpn11a (106568295): tyrosine-protein phosphatase non-receptor type 11 [K07293; EC 3.1.3.48]
* 106572187: tyrosine-protein phosphatase non-receptor type 11-like [K07293; EC 3.1.3.48]
* lcp2 (100195203): lymphocyte cytosolic protein 2 [K07361]
* lcp2a (106603899): lymphocyte cytosolic protein 2 [K07361]
* lcp2b (106612062): lymphocyte cytosolic protein 2 [K07361]
* 106579755: cytoplasmic protein NCK1-like [K07365]
* 106590688: cytoplasmic protein NCK1-like [K07365]
* tuba8l2 (100194601): tubulin, alpha 8 like 2 [K07374]
* tba1a (100196438): Tubulin alpha-1A chain [K07374]
* tba (100380276): tubulin, alpha 8 like 3-1 [K07374]
* tba1c (100380681): tubulin alpha-1C chain [K07374]
* 106561410: tubulin alpha-8 chain-like [K07374]
* 106562989: tubulin alpha chain, testis-specific-like [K07374]
* 106562991: tubulin alpha chain, testis-specific [K07374]
* 106565438: tubulin alpha chain [K07374]
* 106565439: tubulin alpha chain-like [K07374]
* 106567090: tubulin alpha chain [K07374]
* 106567091: tubulin alpha-1B chain-like [K07374]
* tuba5 (106567204): tubulin alpha-8 chain-like [K07374]
* 106568505: tubulin alpha-8 chain-like [K07374]
* 106568511: tubulin alpha-8 chain-like [K07374]
* TBA (106572477): tubulin alpha-8 chain-like [K07374]
* 106572601: tubulin alpha chain [K07374]
* 106572602: tubulin alpha chain-like [K07374]
* 106572604: tubulin alpha-1C chain [K07374]
* 106573846: tubulin alpha-1A chain-like [K07374]
* 106575535: tubulin alpha-4A chain-like [K07374]
* 106575536: tubulin alpha-1A chain-like [K07374]
* TBA (106575781): tubulin alpha chain-like [K07374]
* 106575858: tubulin alpha-1A chain-like [K07374]
* 106582505: tubulin alpha chain-like [K07374]
* 106582507: tubulin alpha chain-like [K07374]
* 106582524: tubulin alpha chain-like [K07374]
* 106582525: tubulin alpha chain-like [K07374]
* 106583278: tubulin alpha chain-like [K07374]
* 106586921: tubulin alpha chain-like [K07374]
* 106598125: tubulin alpha chain-like [K07374]
* TBB1 (100136483): tubulin beta-1 chain [K07375]
* tbb5 (100194764): Tubulin beta chain [K07375]
* tbb3 (100195263): Tubulin beta-3 chain [K07375]
* tbb2a (100380588): Tubulin beta-2A chain [K07375]
* 106562270: tubulin beta-3 chain [K07375]
* 106566109: tubulin beta-6 chain-like [K07375]
* tubb4ba (106570339): tubulin beta 4B class IVb [K07375]
* 106574319: tubulin beta-4B chain-like [K07375]
* 106575097: tubulin beta-4B chain-like [K07375]
* TBB1 (106580001): tubulin beta-1 chain [K07375]
* 106586934: tubulin beta-4B chain-like [K07375]
* TUBB (106588409): tubulin beta chain [K07375]
* tubb6 (106590085): tubulin beta-5 chain [K07375]
* 106593669: tubulin beta-4B chain-like [K07375]
* 106597765: tubulin beta-4B chain-like [K07375]
* 106599713: tubulin beta-2A chain-like [K07375]
* 106601613: tubulin beta-4B chain-like [K07375]
* 106601614: tubulin beta-4B chain-like [K07375]
* 106601653: tubulin beta-4A chain-like [K07375]
* TBB2C (106604765): tubulin beta-4B chain-like [K07375]
* 106605407: tubulin beta chain-like [K07375]
* 106613051: tubulin beta chain-like [K07375]
* 106563375: neuroligin-2-like [K07378]
* 106574268: neuroligin-4, X-linked-like [K07378]
* 106575199: neuroligin-4, X-linked-like [K07378]
* 106582232: neuroligin-4, X-linked-like [K07378]
* 106584306: neuroligin-1-like [K07378]
* 106586504: neuroligin-4, X-linked-like [K07378]
* 106603207: neuroligin-2-like [K07378]
* nlgn1 (106613924): neuroligin 1 [K07378]
* 106601044: contactin-associated protein 1-like [K07379]
* 106601056: contactin-associated protein 1-like [K07379]
* 106607314: contactin-associated protein 1-like [K07379]
* 106569219: contactin-associated protein-like 2 [K07380]
* 106578389: contactin-associated protein-like 2 [K07380]
* 106590542: contactin-associated protein-like 2 [K07380]
* 106599303: contactin-associated protein-like 2 [K07380]
* 106563138: netrin receptor UNC5D-like [K07521]
* 106593359: leucine-rich repeat-containing protein 4C-like [K07523]
* 106565341: SLIT-ROBO Rho GTPase-activating protein 3-like [K07526]
* 106565713: SLIT-ROBO Rho GTPase-activating protein 2-like [K07526]
* 106583180: SLIT-ROBO Rho GTPase-activating protein 3 [K07526]
* 106576640: ras-related protein Rap-1b [K07836]
* RAP1B (106593497): ras-related protein Rap-1b [K07836]
* arf6a (106571580): ADP-ribosylation factor 6 [K07941]
* arf6 (106594671): ADP ribosylation factor 6 [K07941]
* ARF6 (106608083): ADP-ribosylation factor 6-like [K07941]
* ARF6 (106611014): ADP-ribosylation factor 6-like [K07941]
* 106579497: SH2 domain-containing protein 1B-like [K07989]
* 106590498: SH2 domain-containing protein 1A-like [K07989]
* sh2d1ab (100195724): SH2 domain-containing protein 1A [K07990]
* 106567801: SH2 domain-containing protein 1A-like [K07990]
* 106569490: SH2 domain-containing protein 1A-like [K07990]
* ezrb (106571208): ezrin [K08007]
* 106607585: ezrin-like [K08007]
* rapgef2 (106604533): Rap guanine nucleotide exchange factor 2 [K08018]
* 106611555: rap guanine nucleotide exchange factor 2-like [K08018]
* 106567521: rap guanine nucleotide exchange factor 6-like [K08020]
* ptprz1a (106561022): protein tyrosine phosphatase, receptor type Z1 [K08114; EC 3.1.3.48]
* 106576082: receptor-type tyrosine-protein phosphatase zeta-like [K08114; EC 3.1.3.48]
* 106584549: receptor-type tyrosine-protein phosphatase zeta-like [K08114; EC 3.1.3.48]
* 106609210: receptor-type tyrosine-protein phosphatase zeta-like [K08114; EC 3.1.3.48]
* 106570344: triple functional domain protein-like [K08810; EC 2.7.11.1]
* 106579830: triple functional domain protein-like [K08810; EC 2.7.11.1]
* 106605411: triple functional domain protein-like [K08810; EC 2.7.11.1]
* 106592866: ankyrin-2-like [K09255]
* myh11 (100380663): myosin-11 [K10352]
* myh9 (100380669): myosin, heavy chain 9, non-muscle [K10352]
* 106564681: myosin-10-like [K10352]
* 106564685: myosin-9-like [K10352]
* 106586497: myosin-9-like [K10352]
* 106587011: myosin-10 [K10352]
* 106589071: myosin-11-like [K10352]
* 106601199: myosin-10-like [K10352]
* 106601336: myosin-9-like [K10352]
* 106606313: myosin-11-like [K10352]
* dyl1 (100196567): Dynein light chain 1, cytoplasmic [K10418]
* dyl2 (100196576): Dynein light chain 2, cytoplasmic [K10418]
* dyl1 (106580428): dynein light chain 1, cytoplasmic [K10418]
* dynll2a (106581181): dynein light chain 2, cytoplasmic [K10418]
* myl6b (100196461): Myosin light polypeptide 6B [K12751]
* myl6 (106565518): myosin light polypeptide 6 [K12751]
* myl6 (106567035): myosin light polypeptide 6-like [K12751]
* MYL6 (106583240): myosin light polypeptide 6 [K12751]
* myl9b (106565219): myosin regulatory light polypeptide 9 [K12755]
* MLRN (106583599): myosin regulatory light polypeptide 9 [K12755]
* MLRN (106578694): myosin regulatory light polypeptide 9-like [K12757]
* MLRN (106590146): myosin regulatory light polypeptide 9 [K12757]
* cd2ap (106571457): CD2-associated protein-like [K13738]
* 106607874: CD2-associated protein-like [K13738]
* dok1b (106578075): uncharacterized LOC106578075 [K14752]
* 106602211: docking protein 1-like [K14752]
* 106561322: ELKS/RAB6-interacting/CAST family member 1 [K16072]
* erc1 (106573366): ELKS/RAB6-interacting/CAST family member 1 [K16072]
* 106563635: T-cell immunoreceptor with Ig and ITIM domains [K16350]
* 106571570: leucine-rich repeat and fibronectin type-III domain-containing protein 5-like [K16358]
* 106601106: leucine-rich repeat and fibronectin type-III domain-containing protein 5-like [K16358]
* 106608095: leucine-rich repeat and fibronectin type-III domain-containing protein 5-like [K16358]
* 106611182: leucine-rich repeat and fibronectin type-III domain-containing protein 5-like [K16358]
* 106567642: cytotoxic and regulatory T-cell molecule-like [K16361]
* crtam (106603679): cytotoxic and regulatory T-cell molecule [K16361]
* iqga1 (100380768): ras GTPase-activating-like protein IQGAP1 [K16848]
* iqgap1 (106562619): ras GTPase-activating-like protein IQGAP1 [K16848]
* ARP2A (106564849): actin-related protein 2-A [K17260]
* 106577324: actin-related protein 2-A-like [K17260]
* 106577860: actin-related protein 2-like [K17260]
* actr2a (106585927): actin-related protein 2-A [K17260]
* ARP2A (106596773): actin-related protein 2-A-like [K17260]
* 106608890: actin-related protein 2-like [K17260]
* 106613810: actin-related protein 2-A-like [K17260]
* 106569776: uncharacterized LOC106569776 [K17269]
* 106583543: myelin basic protein-like [K17269]
* mbpa (106588233): myelin basic protein-like [K17269]
* 106605072: myelin basic protein-like [K17269]
* 106576193: protein kinase C theta type-like [K18052; EC 2.7.11.13]
* prkcq (106609272): protein kinase C theta [K18052; EC 2.7.11.13]
* nphs2 (106613567): podocin-like [K18268]
* ARP3 (106574434): actin-related protein 3-like [K18584]
* 106575261: actin-related protein 3 [K18584]
* 106581699: actin-related protein 3-like [K18584]
* 106586112: actin-related protein 3-like [K18584]
* actr3b (106590428): actin-related protein 3B-like [K18584]
* pmp22b (106589625): peripheral myelin protein 22 [K19289]
* 106602029: peripheral myelin protein 22 [K19289]
* PMP22 (106606327): peripheral myelin protein 22 [K19289]
* PMP22 (106610551): peripheral myelin protein 22 [K19289]
* 106563990: protein kinase C beta type-like [K19662; EC 2.7.11.13]
* 106563994: protein kinase C beta type-like [K19662; EC 2.7.11.13]
* 106593748: protein kinase C beta type-like [K19662; EC 2.7.11.13]
* 106594520: protein kinase C beta type [K19662; EC 2.7.11.13]
* 106574449: cytoplasmic protein NCK2-like [K19862]
* 106575249: cytoplasmic protein NCK2-like [K19862]
* 106581983: cytoplasmic protein NCK2-like [K19862]
* nck2a (106586771): NCK adaptor protein 2 [K19862]
* 106561401: MTSS1-like protein [K20128]
* mtss1 (106565049): MTSS1-like protein [K20128]
* mtss1la (106573284): MTSS1-like protein [K20128]
* 106582629: MTSS1-like protein [K20128]
* dok2 (100195155): docking protein 2 [K20234]
* 106571855: glutamate receptor-interacting protein 2-like [K20251]
* mpripa (106579185): uncharacterized LOC106579185 [K21952]
* 106589857: caskin-2-like [K21952]
* 106596768: caskin-2-like [K21952]
* wasla (106561027): Wiskott-Aldrich syndrome like [K23612]
* 106561747: WASP homolog-associated protein with actin, membranes and microtubules-like [K23612]
* 106576110: neural Wiskott-Aldrich syndrome protein-like [K23612]
* 106583152: wiskott-Aldrich syndrome protein homolog [K23612]
* 106609199: neural Wiskott-Aldrich syndrome protein-like [K23612]
* 106571359: protein 4.1-like [K23961]
* si:dkey-178k16.1 (106572064): protein 4.1-like [K23961]
* 106579649: protein 4.1-like [K23961]
* 106582844: band 4.1-like protein 1 [K23961]
* 106590342: band 4.1-like protein 3 [K23961]
* 106596732: band 4.1-like protein 3 [K23961]
* mpp7b (106568692): MAGUK p55 subfamily member 7-like [K24049]
* mpp7a (106578549): MAGUK p55 subfamily member 7-like [K24049]
* mpp3b (106579097): MAGUK p55 subfamily member 3-like [K24049]
* 106590020: MAGUK p55 subfamily member 7-like [K24049]
* mpp3a (106600799): MAGUK p55 subfamily member 3-like [K24049]
* 106607511: MAGUK p55 subfamily member 3-like [K24049]
* nphs1 (106605624): nephrin-like [K24496]
* 106574418: SLIT and NTRK-like protein 1 [K25832]
* 106574417: SLIT and NTRK-like protein 6 [K25837]
* 106567547: kin of IRRE-like protein 3 [K25874]
* kirrel1b (106569584): kin of IRRE-like protein 1 [K25874]
* kirrel2 (106577793): kin of IRRE-like protein 3 [K25874]
* 106600495: kin of IRRE-like protein 1 [K25874]
* kirrel3a (106603765): kin of IRRE like 3 (Drosophila) [K25874]
* 106612967: kin of IRRE-like protein 3 [K25874]
* ppfia2 (106576329): liprin-alpha-2-like [K26226]
